Aminoacyl-tRNA synthetases in Candidatus Velamenicoccus archaeovorus LiM

Genome GCF_004102945.1 (Other_Bacteria); 21 of 26 orthologous groups present.

- AlaS, Alanyl-tRNA synthetase (COG0013; EC 6.1.1.7): BU251_RS05005 (WP_128699827.1, 861 aa)
- ArgS, Arginyl-tRNA synthetase (COG0018; EC 6.1.1.19): BU251_RS05885 (WP_128700132.1, 564 aa)
- AspS, Aspartyl-tRNA synthetase (COG0173; EC 6.1.1.12): BU251_RS04620 (WP_128699725.1, 468 aa)
- CysS, Cysteinyl-tRNA synthetase (COG0215; EC 6.1.1.16): BU251_RS06020 (WP_128700157.1, 482 aa)
- GatA, Asp-tRNAAsn/Glu-tRNAGln amidotransferase A subunit or related amidase (COG0154; EC 6.3.5.7): BU251_RS04925 (WP_128699798.1, 479 aa)
- GatB, Asp-tRNAAsn/Glu-tRNAGln amidotransferase B subunit (COG0064): BU251_RS04920 (WP_128699796.1, 476 aa)
- GatC, Asp-tRNAAsn/Glu-tRNAGln amidotransferase C subunit (COG0721): BU251_RS04930 (WP_128699800.1, 95 aa)
- GRS1, Glycyl-tRNA synthetase (COG0423; EC 6.1.1.14): BU251_RS04510 (WP_228767772.1, 511 aa)
- HisS, Histidyl-tRNA synthetase (COG0124; EC 6.1.1.21): BU251_RS04625 (WP_128699726.1, 417 aa)
- IleS, Isoleucyl-tRNA synthetase (COG0060; EC 6.1.1.5): BU251_RS05600 (WP_128700032.1, 929 aa)
- LeuS, Leucyl-tRNA synthetase (COG0495; EC 6.1.1.4): BU251_RS07455 (WP_128700486.1, 815 aa)
- LysU, Lysyl-tRNA synthetase (class II) (COG1190; EC 6.1.1.6): BU251_RS06095 (WP_128700170.1, 487 aa)
- MetG, Methionyl-tRNA synthetase (COG0143; EC 6.1.1.10): BU251_RS06000 (WP_128700153.1, 497 aa)
- PheS, Phenylalanyl-tRNA synthetase alpha subunit (COG0016; EC 6.1.1.20): BU251_RS09240 (WP_128700894.1, 349 aa)
- PheT, Phenylalanyl-tRNA synthetase beta subunit (COG0072; EC 6.1.1.20): BU251_RS09235 (WP_128700893.1, 678 aa)
- ProS, Prolyl-tRNA synthetase (COG0442; EC 6.1.1.15): BU251_RS01130 (WP_128699072.1, 415 aa)
- SerS, Seryl-tRNA synthetase (COG0172; EC 6.1.1.11): BU251_RS06635 (WP_128700268.1, 423 aa)
- TrpS, Tryptophanyl-tRNA synthetase (COG0180; EC 6.1.1.2): BU251_RS01155 (WP_128699077.1, 334 aa)
- TyrS, Tyrosyl-tRNA synthetase (COG0162; EC 6.1.1.1): BU251_RS05420 (WP_128699964.1, 401 aa)
- ThrS, Threonyl-tRNA synthetase (COG0441; EC 6.1.1.3): BU251_RS09280 (WP_128700902.1, 573 aa)
- ValS, Valyl-tRNA synthetase (COG0525; EC 6.1.1.9): BU251_RS04695 (WP_128699738.1, 929 aa)
Not found in this genome: AsnS (COG0017), GlyS (COG0751), GlyQ (COG0752), LysS (COG1384), SepRS (COG2024)
